L-threonine degradation via oxydo-reductase pathway in Streptomyces lydicus

Class: Amino-acid degradation. Proteins placed by automatic annotation (unreviewed entries).

Sub-pathway: glycine from L-threonine
Step 1 of 2: L-threonine 3-dehydrogenase (EC 1.1.1.103). Genes: tdh (SL103_14520, A0A1D7VKM9)
  L-threonine + NAD(+) = (2S)-2-amino-3-oxobutanoate + NADH + H(+) [RHEA:13161]
Step 2 of 2: glycine C-acetyltransferase (EC 2.3.1.29). Genes: kbl (SL103_14525, A0A1D7VKL9)
  glycine + acetyl-CoA = (2S)-2-amino-3-oxobutanoate + CoA [RHEA:20736]
